One subsystem of Gut microbiome atlas model msp_0609, a genome-scale metabolic model of unclassified Bacteroides (metagenomic species pangenome msp_0609): 14 reactions.
The model file names no subsystems; reactions are grouped by the subsystem or pathway that their identifiers have in BiGG, VMH, KEGG or MetaCyc, so a group may be only a fragment of its pathway.

1. beta-D-Glucoside glucohydrolase, EC 3.2.1.21
   H2O + CELB -> 2 beta-D-Glucose  (cytosol)

2. 1,4-beta-D-Glucan glucohydrolase, EC 3.2.1.74, 3.2.1.21
   H2O + CELB -> 2 D-Glucose  (cytosol)

3. Amylomaltase (maltotriose), EC 2.4.1.25
   Maltose + Amylotriose <-> D-Glucose + Maltotetraose  (cytosol)

4. Amylomaltase (maltotetraose), EC 2.4.1.25
   Maltose + Maltotetraose <-> D-Glucose + Maltopentaose  (cytosol)

5. Amylomaltase (maltopentaose), EC 2.4.1.25
   Maltose + Maltopentaose <-> D-Glucose + Maltohexaose  (cytosol)

6. alpha,alpha-Trehalose-6-phosphate phosphoglucohydrolase, EC 3.2.1.122, 3.2.1.93
   H2O + Trehalose 6-phosphate -> D-Glucose + D-glucose-6-phosphate  (cytosol)

7. UDPglucuronate 4-epimerase, EC 5.1.3.6
   UDPglucuronate <-> UDPgalacturonate  (cytosol)

8. beta-D-Glucose 1-phosphate 1,6-phosphomutase, EC 5.4.2.6
   beta-D-Glucose 1-phosphate <-> beta-D-Glucose 6-phosphate  (cytosol)

9. Dextrin 6-alpha-D-glucanohydrolase, EC 3.2.1.33
   H2O + Starch -> D-Glucose + Amylose  (cytosol)

10. 1,4-alpha-D-Glucan:orthophosphate alpha-D-glucosyltransferase, EC 2.4.1.1
   Phosphate + H+ + Starch <-> Glucose-1-phosphate + Amylose  (cytosol)

11. ATP:alpha-D-glucose-1-phosphate adenyltransferase, EC 2.7.7.27
   ATP + Glucose-1-phosphate <-> PPi + ADPglucose  (cytosol)

12. D-Glucoside glucohydrolase, EC 3.2.1.21
   H2O + D-Glucoside -> D-Glucose + ROH  (cytosol)

13. 1,4-alpha-D-Glucan maltohydrolase, EC 3.2.1.2
   Starch -> 4 D-Glucose + Maltose  (cytosol)

14. alpha-D-Glucoside glucohydrolase, EC 3.2.1.20
   H2O + Maltose -> 2 D-Glucose  (cytosol)

Subsystem: Starch and sucrose metabolism